A KEGG organism pathway
Organism: Thioclava nitratireducens (Prokaryotes > Bacteria > Alphaproteobacteria > Thioclava)
Genes are placed on KEGG's reference pathway by orthology. The organism may not use every step.

Reaction sequence 1
Step 1: 3-Phospho-D-glycerate => 3-Phosphonooxypyruvate. 3-Phospho-D-glycerate + NAD+ <=> 3-Phosphonooxypyruvate + NADH + H+ (R01513, EC 1.1.1.95). Catalysed by D-3-phosphoglycerate dehydrogenase / 2-oxoglutarate reductase: BMG03_00735, BMG03_15465, BMG03_19710.
Step 2: 3-Phosphonooxypyruvate => O-Phospho-L-serine. O-Phospho-L-serine + 2-Oxoglutarate <=> 3-Phosphonooxypyruvate + L-Glutamate (R04173, EC 2.6.1.52). Catalysed by phosphoserine aminotransferase: BMG03_00730.
Step 3: O-Phospho-L-serine => L-Serine. O-Phospho-L-serine + H2O <=> L-Serine + Orthophosphate (R00582, EC 3.1.3.3). Catalysed by phosphoserine phosphatase: BMG03_00720.

Reaction sequence 2 (genes listed for only part of it)
Step 1: Glycine => L-Serine. 5,10-Methylenetetrahydrofolate + Glycine + H2O <=> Tetrahydrofolate + L-Serine (R00945, EC 2.1.2.1). Catalysed by glycine hydroxymethyltransferase: glyA (BMG03_17365).
Step 2: L-Serine => Hydroxypyruvate. Reaction R00588. No gene is listed for this step.
Step 3: Hydroxypyruvate => D-Glycerate. Reaction R01388. No gene is listed for this step.
Step 4: D-Glycerate => 2-Phospho-D-glycerate. D-Glycerate + ATP <=> 2-Phospho-D-glycerate + ADP (R08572, EC 2.7.1.165). Catalysed by glycerate 2-kinase: BMG03_14445.
Step 5: 2-Phospho-D-glycerate <=> Phosphoenolpyruvate. 2-Phospho-D-glycerate <=> Phosphoenolpyruvate + H2O (R00658, EC 4.2.1.11). Catalysed by enolase 1/2/3: BMG03_09765.
Step 6: Phosphoenolpyruvate => Oxaloacetate. Reaction R00345. No gene is listed for this step.
Step 7: Oxaloacetate => (S)-Malate. (S)-Malate + NAD+ <=> Oxaloacetate + NADH + H+ (R00342, EC 1.1.1.37). Catalysed by malate dehydrogenase: BMG03_03940, BMG03_06655.
Step 8: (S)-Malate => L-Malyl-CoA. Reaction R01256. No gene is listed for this step.
Step 9: L-Malyl-CoA => Glyoxylate. L-Malyl-CoA <=> Acetyl-CoA + Glyoxylate (R00473, EC 4.1.3.24). Catalysed by malyl-CoA/(S)-citramalyl-CoA lyase: BMG03_17130.
Step 10: Glyoxylate => Glycine. Reaction R00588. No gene is listed for this step.

Reaction sequence 3 (genes listed for only part of it)
Step 1: Formaldehyde => Glycerone. Reaction R01440. No gene is listed for this step.
Step 2: Glycerone => Glycerone phosphate. Reaction R01011. No gene is listed for this step.
Step 3: Glycerone phosphate <=> D-Fructose 1,6-bisphosphate. D-Fructose 1,6-bisphosphate <=> Glycerone phosphate + D-Glyceraldehyde 3-phosphate (R01068, EC 4.1.2.13). Catalysed by fructose-bisphosphate aldolase, class I: BMG03_12010; fructose-bisphosphate aldolase, class II: BMG03_00135, BMG03_10890.
Step 4: D-Fructose 1,6-bisphosphate => D-Fructose 6-phosphate. D-Fructose 1,6-bisphosphate + H2O <=> D-Fructose 6-phosphate + Orthophosphate (R00762, EC 3.1.3.11). Catalysed by fructose-1,6-bisphosphatase I: BMG03_00140, BMG03_06555, BMG03_10870; fructose-1,6-bisphosphatase II / sedoheptulose-1,7-bisphosphatase: BMG03_06960.

Further reactions
Acetate <=> Acetyl phosphate. ATP + Acetate <=> ADP + Acetyl phosphate (R00315, EC 2.7.2.1). Catalysed by acetate kinase: BMG03_13960.
Acetate <=> Acetyl-CoA. ATP + Acetate + CoA <=> AMP + Diphosphate + Acetyl-CoA (R00235, EC 6.2.1.1). Catalysed by acetyl-CoA synthetase: BMG03_09505, BMG03_11930, BMG03_16685.
(2R)-3-Sulfolactate => 3-Sulfopyruvate. (2R)-3-Sulfolactate + NAD+ <=> 3-Sulfopyruvate + NADH + H+ (R07136, EC 1.1.1.37). Catalysed by malate dehydrogenase: BMG03_03940, BMG03_06655.
Trimethylamine => 2-(Methylthio)ethanesulfonate. Trimethylamine + Coenzyme M <=> 2-(Methylthio)ethanesulfonate + Dimethylamine (R09124, EC 2.1.1.250). Catalysed by trimethylamine---corrinoid protein Co-methyltransferase: BMG03_10505.
D-Fructose 6-phosphate => D-Fructose 1,6-bisphosphate. ATP + D-Fructose 6-phosphate <=> ADP + D-Fructose 1,6-bisphosphate (R00756, EC 2.7.1.11). Catalysed by 6-phosphofructokinase 2: BMG03_06925.
L-Serine => 5,10-Methylenetetrahydromethanopterin. L-Serine + 5,6,7,8-Tetrahydromethanopterin <=> 5,10-Methylenetetrahydromethanopterin + Glycine + H2O (R09099, EC 2.1.2.1). Catalysed by glycine hydroxymethyltransferase: glyA.
2-Phospho-D-glycerate <=> 3-Phospho-D-glycerate (R01518, EC 5.4.2.12). Catalysed by 2,3-bisphosphoglycerate-independent phosphoglycerate mutase: BMG03_01895.
Formate => CO2. Formate + NAD+ <=> H+ + CO2 + NADH (R00519, EC 1.17.1.9). Catalysed by formate dehydrogenase major subunit: BMG03_04225, BMG03_17465; formate dehydrogenase iron-sulfur subunit: BMG03_04220, BMG03_17470; formate dehydrogenase subunit delta: BMG03_04230, BMG03_17455; formate dehydrogenase subunit gamma: BMG03_04215, BMG03_17475.
Pyruvate => Phosphoenolpyruvate. ATP + Pyruvate + H2O <=> AMP + Phosphoenolpyruvate + Orthophosphate (R00199, EC 2.7.9.2). Catalysed by pyruvate, water dikinase: BMG03_09475.
Coenzyme F420 => Reduced coenzyme F420. Coenzyme F420 + Hydrogen <=> Reduced coenzyme F420 (R03025, EC 1.12.98.1). Catalysed by coenzyme F420 hydrogenase subunit beta: BMG03_14215.
S-(Hydroxymethyl)glutathione => S-Formylglutathione. S-(Hydroxymethyl)glutathione + NAD+ <=> S-Formylglutathione + NADH + H+ (R06983, EC 1.1.1.284). Catalysed by S-(hydroxymethyl)glutathione dehydrogenase / alcohol dehydrogenase: BMG03_14625.
S-Formylglutathione => Formate. S-Formylglutathione + H2O <=> Formate + Glutathione (R00527, EC 3.1.2.12). Catalysed by S-formylglutathione hydrolase: BMG03_00825.

Compounds on the reference map, across all species
CO2; Pyruvate; Acetyl-CoA; Acetate; Oxaloacetate; Glycine; Glyoxylate; Formate; L-Serine; Formaldehyde; Phosphoenolpyruvate; L-Tyrosine; D-Fructose 6-phosphate; Tetrahydrofolate; Glycerone phosphate; D-Glyceraldehyde 3-phosphate; Methanol; 5,10-Methylenetetrahydrofolate; (S)-Malate; Hydroxypyruvate; Glycerone; 3-Phospho-D-glycerate; D-Ribulose 5-phosphate; Methylamine; Acetyl phosphate; D-Xylulose 5-phosphate; CO; D-Glycerate; 2-Oxoadipate; D-Fructose 1,6-bisphosphate; Tyramine; Dimethylamine; Trimethylamine; Sulfoacetaldehyde; 2-Phospho-D-glycerate; Methanofuran; Coenzyme F420; Formylmethanofuran; O-Phospho-L-serine; S-Formylglutathione; N-Methyl-L-glutamate; Reduced coenzyme F420; Trimethylamine N-oxide; 5,6,7,8-Tetrahydromethanopterin; 5-Formyl-5,6,7,8-tetrahydromethanopterin; Methane; 3-Phosphonooxypyruvate; Coenzyme M; 2-(Methylthio)ethanesulfonate; 5,10-Methenyltetrahydromethanopterin; L-Malyl-CoA; 5,10-Methylenetetrahydromethanopterin; 5-Methyl-5,6,7,8-tetrahydromethanopterin; Coenzyme B; 5-Amino-6-(1-D-ribitylamino)uracil; Coenzyme M 7-mercaptoheptanoylthreonine-phosphate heterodisulfide; 3-Sulfopyruvate; D-arabino-Hex-3-ulose 6-phosphate; (2R)-O-Phospho-3-sulfolactate; (2R)-3-Sulfolactate; S-(Hydroxymethyl)glutathione; (R)-(Homo)2-citrate; 2-Oxopimelate; 2-Oxosuberate; 7-Oxoheptanoic acid; 7-Mercaptoheptanoic acid; 7-Mercaptoheptanoylthreonine; (-)-threo-Iso(homo)2-citrate; (R)-(Homo)3-citrate; (-)-threo-Iso(homo)3-citrate; 5-Methyl-H4SPT; Tetrahydrosarcinapterin; Coenzyme F420-3; Coenzyme F420-1; Coenzyme F420-0; 7,8-Didemethyl-8-hydroxy-5-deazariboflavin; (2S)-Lactyl-2-diphospho-5'-guanosine; (2S)-2-Phospholactate; cis-(Homo)2-aconitate; cis-(Homo)3-aconitate; gamma-Glutamyltyramine; (5-Formylfuran-3-yl)methyl phosphate; [5-(Aminomethyl)furan-3-yl]methyl phosphate; [5-(Aminomethyl)furan-3-yl]methyl diphosphate; (4-{4-[2-(gamma-L-Glutamylamino)ethyl]phenoxymethyl}furan-2-yl)methanamine; 5-Amino-5-(4-hydroxybenzyl)-6-(D-ribitylimino)-5,6-dihydrouracil; Dehydro coenzyme F420-0; Enolpyruvoyl-2-diphospho-5'-guanosine

This pathway is Methane metabolism - Thioclava nitratireducens.
KEGG pathway thw00680
Class: Metabolism > Energy metabolism

Methane is metabolized principally by methanotrophs and methanogens in the global carbon cycle. Methanotrophs consume methane as the only source of carbon, while methanogens produce methane as a metabolic byproduct. Methylotrophs, which are microorganisms that can obtain energy for growth by oxidizing one-carbon compounds, such as methanol and methane, are situated between methanotrophs and methanogens. Methanogens can obtain energy for growth by converting a limited number of substrates to methane under anaerobic conditions. Three types of methanogenic pathways are known: CO2 to methane, methanol to methane, and acetate to methane. Methanogens use 2-mercaptoethanesulfonate (CoM; coenzyme M) as the terminal methyl carrier in methanogenesis and have four enzymes for CoM biosynthesis. Coenzyme B-Coenzyme M heterodisulfide reductase (Hdr), requiring for the final reaction steps of methanogenic pathway, is divided into two types: cytoplasmic HdrABC in most methanogens and membrane-bound HdrED in Methanosarcina species. In methanotrophs and methyltrophs methane is oxidized to form formaldehyde, which is at the diverging point for further oxidation to CO2 for energy source and assimilation for biosynthesis. There are three pathways that convert formaldehyde to C2 or C3 compounds: serine pathway, ribulose monophosphate pathway, and xylulose monophosphate pathway. The first two pathways are found in prokaryotes and the third is found in yeast. As a special case of methylotrophs, various amines can be used as carbon sources in trimethylamine metabolism.

Modules complete in this genome
Serine biosynthesis, glycerate-3P => serine (M00020)

Related pathways
Glycolysis / Gluconeogenesis; Pentose phosphate pathway; Glycine, serine and threonine metabolism; Lysine biosynthesis; Glyoxylate and dicarboxylate metabolism; Other carbon fixation pathways; Riboflavin metabolism; Folate biosynthesis; Nitrogen metabolism; Sulfur metabolism
